Lipoprotein biosynthesis (N-acyl transfer) in Allobosea vaviloviae

Class: Protein modification. Proteins placed by automatic annotation (unreviewed entries).

Member: apolipoprotein N-acyltransferase (EC 2.3.1.269). Genes: lnt (AE618_11555, A0A0N1N448), lnt (BHK69_04795, A0A1D7TXQ4)
  N-terminal S-1,2-diacyl-sn-glyceryl-L-cysteinyl-[lipoprotein] + a glycerophospholipid = N-acyl-S-1,2-diacyl-sn-glyceryl-L-cysteinyl-[lipoprotein] + a 2-acyl-sn-glycero-3-phospholipid + H(+) [RHEA:48228]
